Organism: Digitaria exilis
Source: MapMan bin assignment (PLAZA 5.0)

Genes assigned to this bin (3):
- Dexi3B01G0015210
- Dexi5B01G0020770
- Dexi5A01G0020690

MapMan bin: Cell cycle organisation > mitosis and meiosis > meiotic recombination > meiotic crossover > class I interference-sensitive crossover pathway > SHOC1-PTD heterodimer > component PTD
Identifier: 13.3.5.5.1.4.1
Parent bin: Cell cycle organisation > mitosis and meiosis > meiotic recombination > meiotic crossover > class I interference-sensitive crossover pathway > SHOC1-PTD heterodimer
